# Photosynthesis > CAM/C4 photosynthesis

Organism: Sorghum bicolor
Source: MapMan bin assignment (PLAZA 5.0)

Photosynthesis > CAM/C4 photosynthesis > phosphoenolpyruvate (PEP) carboxylase activity (8):
LOC8058886, LOC8065472, LOC8069872, LOC8075934, LOC8078313, LOC8079083, LOC8079221, LOC8084678

Photosynthesis > CAM/C4 photosynthesis > NAD-dependent malate dehydrogenase (2):
LOC8055966, LOC8070482

Identifier: 1.4
Parent bin: Photosynthesis
Child terms with annotated genes: Photosynthesis > CAM/C4 photosynthesis > phosphoenolpyruvate (PEP) carboxylase activity (8); Photosynthesis > CAM/C4 photosynthesis > NAD-dependent malate dehydrogenase (2)
